A KEGG organism pathway
Organism: Thiorhodovibrio winogradskyi (Prokaryotes > Bacteria > other Gammaproteobacteria > Thiorhodovibrio)
The steps and any description are KEGG's general ones. This genome's genes are matched to them by orthology.

## Reactions
* L-Asparaginyl-tRNA(Asn) => L-Aspartyl-tRNA(Asn). L-Asparaginyl-tRNA(Asn) + L-Glutamate + Orthophosphate + ADP <=> L-Aspartyl-tRNA(Asn) + L-Glutamine + ATP + H2O (R04212, EC 6.3.5.6). Catalysed by aspartyl-tRNA(Asn)/glutamyl-tRNA(Gln) amidotransferase subunit A: gatA (Thiowin_05084); aspartyl-tRNA(Asn)/glutamyl-tRNA(Gln) amidotransferase subunit B: gatB (Thiowin_05085); aspartyl-tRNA(Asn)/glutamyl-tRNA(Gln) amidotransferase subunit C: gatC (Thiowin_05083).
* Glutaminyl-tRNA => L-Glutamyl-tRNA(Gln). Glutaminyl-tRNA + L-Glutamate + Orthophosphate + ADP <=> L-Glutamyl-tRNA(Gln) + L-Glutamine + ATP + H2O (R03905, EC 6.3.5.7). Catalysed by aspartyl-tRNA(Asn)/glutamyl-tRNA(Gln) amidotransferase subunit A: gatA; aspartyl-tRNA(Asn)/glutamyl-tRNA(Gln) amidotransferase subunit B: gatB; aspartyl-tRNA(Asn)/glutamyl-tRNA(Gln) amidotransferase subunit C: gatC.
* L-Glutamate => L-Glutamyl-tRNA(Glu). tRNA(Glu) + L-Glutamate + ATP <=> L-Glutamyl-tRNA(Glu) + Diphosphate + AMP (R05578, EC 6.1.1.17). Catalysed by glutamyl-tRNA synthetase: gltX (Thiowin_04832).

## Other genes on the map
* Thiowin_00794: tRNA-Ala [K14218]
* Thiowin_00799: tRNA-Ala [K14218]
* Thiowin_02116: tRNA-Ala [K14218]
* Thiowin_02420: tRNA-Arg [K14219]
* Thiowin_01107: tRNA-Arg [K14219]
* Thiowin_02128: tRNA-Arg [K14219]
* Thiowin_02919: tRNA-Arg [K14219]
* Thiowin_02421: tRNA-Asn [K14220]
* Thiowin_00576: tRNA-Asp [K14221]
* Thiowin_03059: tRNA-Cys [K14222]
* Thiowin_01678: tRNA-Gln [K14223]
* Thiowin_00357: tRNA-Gln [K14223]
* Thiowin_04941: tRNA-Glu [K14224]
* Thiowin_02115: tRNA-Glu [K14224]
* Thiowin_03753: tRNA-Gly [K14225]
* Thiowin_00016: tRNA-Gly [K14225]
* Thiowin_01684: tRNA-Gly [K14225]
* Thiowin_01108: tRNA-His [K14226]
* Thiowin_00793: tRNA-Ile [K14227]
* Thiowin_00798: tRNA-Ile [K14227]
* Thiowin_04269: tRNA-Ser [K14228]
* Thiowin_04057: tRNA-Leu [K14228]
* Thiowin_00481: tRNA-Leu [K14228]
* Thiowin_01866: tRNA-Leu [K14228]
* Thiowin_03058: tRNA-Leu [K14228]
* Thiowin_01109: tRNA-Lys [K14229]
* Thiowin_00611: tRNA-Lys [K14229]
* Thiowin_02015: tRNA-Met [K14230]
* Thiowin_00560: tRNA-Met [K14230]
* Thiowin_04015: tRNA-Met [K14230]
* Thiowin_03183: tRNA-Phe [K14231]
* Thiowin_00081: tRNA-Pro [K14232]
* Thiowin_03634: tRNA-Pro [K14232]
* Thiowin_01106: tRNA-Pro [K14232]
* Thiowin_02346: tRNA-Ser [K14233]
* Thiowin_03853: tRNA-Ser [K14233]
* Thiowin_00914: tRNA-Ser [K14233]
* Thiowin_01300: tRNA-Ser [K14233]
* Thiowin_02998: tRNA-Thr [K14234]
* Thiowin_01685: tRNA-Thr [K14234]
* Thiowin_03295: tRNA-Thr [K14234]
* Thiowin_01687: tRNA-Trp [K14235]
* Thiowin_01683: tRNA-Tyr [K14236]
* Thiowin_00254: tRNA-Val [K14237]
* Thiowin_03167: tRNA-Val [K14237]
* Thiowin_00575: tRNA-Val [K14237]

Name of this pathway: Aminoacyl-tRNA biosynthesis - Thiorhodovibrio winogradskyi
KEGG pathway twg00970
Class: Genetic Information Processing > Translation
